Pathway: Pertussis - Methylophilus sp. TWE2
KEGG pathway meu05133
Organism: Methylophilus sp. TWE2 (Prokaryotes > Bacteria > Betaproteobacteria > Methylophilus)
Projected from a reference pathway through KEGG orthologs, so not all of it need apply to this organism.
Class: Human Diseases > Infectious disease: bacterial

Interactions and regulation (reference wiring, genes placed by orthology)
- ACJ67_10910 [fhaB] is linked to Glycolipid (relation type not given).

Genes
- ACJ67_00900: transporter [K12340]
- ACJ67_12150: transporter [K12340]
- ACJ67_13575: type I secretion protein TolC [K12340]
- ACJ67_10910: hypothetical protein [K15125]
